Riboflavin biosynthesis in Sapientia aquatica

Class: Cofactor biosynthesis. Proteins placed by automatic annotation (unreviewed entries).

Sub-pathway: 2-hydroxy-3-oxobutyl phosphate from D-ribulose 5-phosphate
Step 1 of 1: 3,4-dihydroxy-2-butanone-4-phosphate synthase (EC 4.1.99.12). Genes: ribB (E2I14_04105, A0A4R5W767)
  D-ribulose 5-phosphate = (2S)-2-hydroxy-3-oxobutyl phosphate + formate + H(+) [RHEA:18457]

Sub-pathway: 5-amino-6-(D-ribitylamino)uracil from GTP
Step 1 of 4: GTP cyclohydrolase II (EC 3.5.4.25). Genes: ribA (E2I14_11550, A0A4V3AUP6)
  GTP + 4 H2O = 2,5-diamino-6-hydroxy-4-(5-phosphoribosylamino)-pyrimidine + formate + 2 phosphate + 3 H(+) [RHEA:23704]
Step 2 of 4: diaminohydroxyphosphoribosylaminopyrimidine deaminase (EC 3.5.4.26); 5-amino-6-(5-phosphoribosylamino)uracil reductase (EC 1.1.1.193). Genes: ribD (E2I14_15095, A0A4R5VWH2)
  2,5-diamino-6-hydroxy-4-(5-phosphoribosylamino)-pyrimidine + H2O + H(+) = 5-amino-6-(5-phospho-D-ribosylamino)uracil + NH4(+) [RHEA:21868]
  5-amino-6-(5-phospho-D-ribitylamino)uracil + NADP(+) = 5-amino-6-(5-phospho-D-ribosylamino)uracil + NADPH + H(+) [RHEA:17845]

Sub-pathway: riboflavin from 2-hydroxy-3-oxobutyl phosphate and 5-amino-6-(D-ribitylamino)uracil
Step 1 of 2: 6,7-dimethyl-8-ribityllumazine synthase (EC 2.5.1.78). Genes: ribH (E2I14_04100, A0A4R5W6G3)
  (2S)-2-hydroxy-3-oxobutyl phosphate + 5-amino-6-(D-ribitylamino)uracil = 6,7-dimethyl-8-(1-D-ribityl)lumazine + phosphate + 2 H2O + H(+) [RHEA:26152]
